Riboflavin metabolism - Lactococcus lactis subsp. lactis NCDO 2118
KEGG pathway llx00740
Organism: Lactococcus lactis subsp. lactis NCDO 2118 (Prokaryotes > Bacteria > Bacilli > Lactococcus)
Derived from the reference map by orthology, which does not show that the pathway is active here.
Class: Metabolism > Metabolism of cofactors and vitamins

Riboflavin biosynthesis, plants and bacteria, GTP => riboflavin/FMN/FAD (module M00125, complete in this genome):
1. GTP => 2,5-Diamino-6-(5-phospho-D-ribosylamino)pyrimidin-4(3H)-one. GTP + 4 H2O <=> Formate + 2,5-Diamino-6-(5-phospho-D-ribosylamino)pyrimidin-4(3H)-one + 2 Orthophosphate (R00425, EC 3.5.4.25). Catalysed by GTP cyclohydrolase II: ribA (NCDO2118_0098); 3,4-dihydroxy 2-butanone 4-phosphate synthase / GTP cyclohydrolase II: ribBA (NCDO2118_1052).
2. 2,5-Diamino-6-(5-phospho-D-ribosylamino)pyrimidin-4(3H)-one => 5-Amino-6-(5'-phosphoribosylamino)uracil. 2,5-Diamino-6-(5-phospho-D-ribosylamino)pyrimidin-4(3H)-one + H2O <=> 5-Amino-6-(5'-phosphoribosylamino)uracil + Ammonia (R03459, EC 3.5.4.26). Catalysed by diaminohydroxyphosphoribosylaminopyrimidine deaminase / 5-amino-6-(5-phosphoribosylamino)uracil reductase: ribD (NCDO2118_1050).
3. 5-Amino-6-(5'-phosphoribosylamino)uracil => 5-Amino-6-(5'-phospho-D-ribitylamino)uracil. 5-Amino-6-(5'-phospho-D-ribitylamino)uracil + NADP+ <=> 5-Amino-6-(5'-phosphoribosylamino)uracil + NADPH + H+ (R03458, EC 1.1.1.193). Catalysed by diaminohydroxyphosphoribosylaminopyrimidine deaminase / 5-amino-6-(5-phosphoribosylamino)uracil reductase: ribD.
4. 5-Amino-6-(5'-phospho-D-ribitylamino)uracil => 5-Amino-6-(1-D-ribitylamino)uracil. 5-Amino-6-(5'-phospho-D-ribitylamino)uracil + H2O <=> 5-Amino-6-(1-D-ribitylamino)uracil + Orthophosphate (R07280, EC 3.1.3.104). Catalysed by 5-amino-6-(5-phospho-D-ribitylamino)uracil phosphatase: NCDO2118_1840.
5. New starting compound: D-Ribulose 5-phosphate => L-3,4-Dihydroxybutan-2-one 4-phosphate. D-Ribulose 5-phosphate <=> L-3,4-Dihydroxybutan-2-one 4-phosphate + Formate (R07281, EC 4.1.99.12). Catalysed by 3,4-dihydroxy 2-butanone 4-phosphate synthase / GTP cyclohydrolase II: ribBA.
6. 5-Amino-6-(1-D-ribitylamino)uracil + L-3,4-Dihydroxybutan-2-one 4-phosphate => 6,7-Dimethyl-8-(D-ribityl)lumazine. 5-Amino-6-(1-D-ribitylamino)uracil + L-3,4-Dihydroxybutan-2-one 4-phosphate <=> 6,7-Dimethyl-8-(D-ribityl)lumazine + 2 H2O + Orthophosphate (R04457, EC 2.5.1.78). Catalysed by 6,7-dimethyl-8-ribityllumazine synthase: ribH (NCDO2118_1053).
7. 6,7-Dimethyl-8-(D-ribityl)lumazine => Riboflavin. 2 6,7-Dimethyl-8-(D-ribityl)lumazine <=> Riboflavin + 5-Amino-6-(1-D-ribitylamino)uracil (R00066, EC 2.5.1.9). Catalysed by riboflavin synthase: ribB (NCDO2118_1051).
8. Riboflavin => FMN. ATP + Riboflavin <=> ADP + FMN (R00549, EC 2.7.1.26). Catalysed by riboflavin kinase / FMN adenylyltransferase: ribC (NCDO2118_1128).
9. FMN => FAD. ATP + FMN <=> Diphosphate + FAD (R00161, EC 2.7.7.2). Catalysed by riboflavin kinase / FMN adenylyltransferase: ribC.

Further reactions:
* FMN => Reduced FMN. Reduced FMN + NADP+ <=> FMN + NADPH + H+ (R05706, EC 1.5.1.38). Catalysed by FMN reductase (NADPH): NCDO2118_0580.
* Dimethylallyl diphosphate => Dimethylallyl phosphate. Dimethylallyl diphosphate + H2O <=> Dimethylallyl phosphate + Orthophosphate (R12896, EC 3.6.1.-). Catalysed by ADP-ribose diphosphatase: ytfB (NCDO2118_2002).
* Prenol => Dimethylallyl phosphate. Prenol + ATP <=> Dimethylallyl phosphate + ADP (R12897, EC 2.7.1.-). Catalysed by hydroxyethylthiazole kinase: thiM (NCDO2118_1293).

Modules complete in this genome:
* Riboflavin biosynthesis, plants and bacteria, GTP => riboflavin/FMN/FAD (M00125)
